AGORA2 Leptotrichia buccalis C 1013 b: Glutamate metabolism
Organism: Leptotrichia buccalis C 1013 b
4 reactions and 4 genes.
Reactions are grouped by the subsystem they have in other AGORA2 strains.

1. L-Alanine Transaminase, EC 2.6.1.2
   2-Oxoglutarate + L-alanine <-> L-glutamate + Pyruvate  (cytoplasm)
   Genes: 523794.5.1165.peg
   Rhea 19456; KEGG R00258; MetaNetX MNXR95698

2. Glutamine Synthetase, EC 6.3.1.2
   ATP + L-glutamate + Ammonium -> ADP + L-glutamine + H+ + phosphate  (cytoplasm)
   Genes: 523794.5.1853_19.peg
   Rhea 16172; KEGG R00253; MetaNetX MNXR100024

3. Glutamate Decarboxylase, EC 4.1.1.15
   L-glutamate + H+ -> 4-Aminobutanoate + CO2  (cytoplasm)
   Genes: g.1972.peg.941
   Rhea 17788; KEGG R00261; MetaNetX MNXR95942

4. glutamate racemase, EC 5.1.1.3
   D-Glutamate <-> L-glutamate  (cytoplasm)
   Genes: 523794.5.1901.peg
   MetaNetX MNXR31606